# Otx2
Organism: Rattus norvegicus (translated from human by orthology)
Identifier: M0R4H6

Regulation collected from pathway and interaction resources:
1. A6K7B1 inhibits Otx2 [BioGRID, HINT, HPRD, SIGNOR, SPIKE; PMID 10623575, 12642491, 16713569]
2. A6HC52 activates Otx2 [SPIKE; PMID 14695375]
3. A6JZ56 inhibits Otx2 [HPRD, Wang; PMID 15890343]
4. Lhx1 (LIM/homeobox protein Lhx1) activates Otx2 [SIGNOR; PMID 10623575]
5. Sox9 (Transcription factor SOX-9) activates Otx2 [SIGNOR; PMID 20530484]
6. A6HIF1 induces transcription of Otx2 [RegNetwork, SIGNOR, TRED, DoRothEA confidence D; PMID 9556594]
7. A6HIF3 induces transcription of Otx2 [ExTRI, RegNetwork, SIGNOR, TRED, DoRothEA confidence D; PMID 9556594]
8. A6IE73 induces transcription of Otx2 [Pavlidis2021; PMID 29318501]
9. Ctnnb1 induces transcription of Otx2 [GOA; PMID 24431302]
10. E2f4 regulates transcription of Otx2 [HTRIdb; PMID 17531812]
11. Hoxb3 induces transcription of Otx2 [ExTRI, JASPAR, RegNetwork, SIGNOR, TRED, DoRothEA confidence C; PMID 9556594]
12. Yy1 induces transcription of Otx2 [TFactS; PMID 17332747]
13. Binding partners, no direction known: App [HINT, InnateDB; PMID 21244100, 21832049]; Atxn1 [HPRD, Lit-BM-17, SPIKE; PMID 16713569, 23275563]; Aurkc [HuRI, IntAct; PMID 32296183]